One subsystem of Haecon_GEMv03_fromWorm (haecon-GEM), a genome-scale metabolic model of Haemonchus contortus: 6 reactions and 3 genes.

- AKG + phenylalanine <=> glutamate + phenylpyruvate in the mitochondria. Phenylalanine Transaminase, Mitochondrial (EC 2.6.1.58), encoded by V3C99_004410 or V3C99_009466.
- NAD+ + Phenyllactate <=> H+ + NADH + phenylpyruvate in the cytosol. Formation of Phenyl-Lactate (EC 1.1.1.28), no gene assigned.
- H+ + NADPH + O2 + 3-(3-Hydroxy-Phenyl)Propionate => H2O + NADP+ + 3-(3-Hydroxy-Phenyl)Propionate Hydroxy Derivative in the cytosol. Hydroxylation of 3- (3-Hydroxyphenyl)Propionate (EC 3.1.1.4), no gene assigned. PMID 11375750.
- UDP-glucuronate + 3-(3-Hydroxy-Phenyl)Propionate Hydroxy Derivative => H+ + UDP + 3-(3-Hydroxy-Phenyl)Propionate Hydroxy Derivative Glucuronide in the cytosol. Glucuronidation of 3- (3-Hydroxyphenyl)Propionate Hydroxy Derivative, no gene assigned. PMID 11375750.
- ATP + CoA + phenylacetate => AMP + PPi + phenylacetyl-CoA in the mitochondria. Phenylacetate Coenzyme A Ligase, Mitochondrial, no gene assigned.
- glycine + phenylacetyl-CoA <=> CoA + H+ + phenylacetylglycine in the mitochondria. Glycine-N-Acetyltransferase, encoded by V3C99_018921. PMID 18854818, 21591676.

Genes: V3C99_004410, V3C99_009466, V3C99_018921

Subsystem: Phenylalanine metabolism